Clusters of the STRING functional association network
Organism: Cucumis sativus

Heat shock protein DnaJ, cysteine-rich domain superfamily, and Ribulose bisphosphate carboxylase complex assembly: Csa_4G285690, Csa_4G307890, Csa_4G580370, Csa_4G651790, Csa_2G006240, Csa_1G690280
Mostly uncharacterized, incl. Drought induced 19 protein (Di19), zinc-binding, and The ELM2 (Egl-27 and MTA1 homology 2) domain is a small domain of unknown function. It is found in the MTA1 protein that is part of the NuRD complex PUBMED:10226007. The domain is usually found to the N terminus of a myb-like DNA binding domain SANT ...: Csa_7G068630, Csa_7G069170, Csa_6G004620, Csa_6G357020, Csa_5G153100, Csa_5G198190, Csa_5G604010, Csa_5G609820, Csa_4G642400, Csa_3G129760, Csa_2G006000, Csa_2G013260, Csa_3G851790, Csa_3G874410, Csa_2G000300, Csa_2G376850, Csa_1G495270, Csa_1G568580
Mostly uncharacterized, incl. Protein storage vacuole organization, and tRNA dihydrouridine synthesis: Csa_7G068630, Csa_7G069170, Csa_5G153100, Csa_5G604010, Csa_4G642400, Csa_3G129760, Csa_2G006000, Csa_3G851790, Csa_3G874410, Csa_2G000300, Csa_2G376850, Csa_1G495270
Mixed, incl. RNA-directed DNA polymerase activity, and Heat shock protein DnaJ, cysteine-rich domain superfamily: Csa_5G604010, Csa_3G129760, Csa_2G006000, Csa_3G851790, Csa_2G376850, Csa_1G495270
Mixed, incl. Drought induced 19 protein (Di19), zinc-binding, and The ELM2 (Egl-27 and MTA1 homology 2) domain is a small domain of unknown function. It is found in the MTA1 protein that is part of the NuRD complex PUBMED:10226007. The domain is usually found to the N terminus of a myb-like DNA binding domain SANT ...: Csa_6G004620, Csa_6G357020, Csa_5G198190, Csa_5G609820, Csa_2G013260, Csa_1G568580
Mixed, incl. SpoU rRNA Methylase family, and tRNA pseudouridine synthase D (TruD): Csa_4G168990, Csa_4G168980, Csa_3G115080, Csa_3G150750, Csa_3G824750, Csa_3G888580, Csa_2G033960, Csa_2G350450, Csa_1G025170, Csa_1G690320, Csa_1G690310
Mixed, incl. Cellular response to iron ion starvation, and Lipid droplet organization: Csa_7G224380, Csa_7G290450, Csa_6G014570, Csa_6G489990, Csa_6G490200, Csa_6G520350, Csa_5G427940, Csa_5G118190, Csa_5G610330, Csa_5G589910, Csa_3G316280, Csa_3G124990, Csa_2G013310, Csa_2G354050, Csa_1G024210, Csa_1G009660, Csa_1G369500, Csa_1G616250, Csa_1G574780
Mixed, incl. Cellular response to iron ion starvation, and AtC3H46-like, RNA recognition motif: Csa_7G224380, Csa_6G014570, Csa_6G489990, Csa_5G610330, Csa_3G124990, Csa_2G354050, Csa_1G024210, Csa_1G009660, Csa_1G369500, Csa_1G616250, Csa_1G574780
Mixed, incl. AtC3H46-like, RNA recognition motif, and Seed maturation protein: Csa_6G489990, Csa_3G124990, Csa_2G354050, Csa_1G616250, Csa_1G574780
Mixed, incl. tRNA pseudouridine synthase D (TruD), and Negative regulation of ribosome biogenesis: Csa_4G168980, Csa_3G115080, Csa_2G350450, Csa_1G025170, Csa_1G690320, Csa_1G690310
Mostly uncharacterized, incl. Protein of unknown function DUF3339, and Transcriptional activator: Csa_7G368080, Csa_7G392370, Csa_6G006790, Csa_6G074605, Csa_6G095300, Csa_6G149360, Csa_6G077410, Csa_6G303790, Csa_6G452120, Csa_6G088140, Csa_6G450440, Csa_6G511100, Csa_6G518230, Csa_6G498420, Csa_6G489980, Csa_6G421800, Csa_5G139360, Csa_5G148710, Csa_5G152980, Csa_6G514880, Csa_5G209990, Csa_5G155430, Csa_5G107050, Csa_5G606340, Csa_5G615265, Csa_5G622790, Csa_5G590030, Csa_4G286980, Csa_4G293080, Csa_4G296270, Csa_4G410810, Csa_4G294400, Csa_4G410800, Csa_4G314480, Csa_4G637130, Csa_3G036450, Csa_3G179200, Csa_3G044470, Csa_3G078290, Csa_3G183910, Csa_3G134890, Csa_3G730770, Csa_3G776870, Csa_3G751460, Csa_2G285380, Csa_2G351020, Csa_2G406095, Csa_2G406080, Csa_1G001470, Csa_2G406090, Csa_2G415530, Csa_1G031880, Csa_1G064680, Csa_1G522530, Csa_1G153510, Csa_1G471460
Mostly uncharacterized, incl. Protein of unknown function DUF3339, and Transcriptional activator: Csa_7G368080, Csa_7G392370, Csa_6G006790, Csa_6G074605, Csa_6G095300, Csa_6G149360, Csa_6G077410, Csa_6G303790, Csa_6G452120, Csa_6G088140, Csa_6G450440, Csa_6G518230, Csa_6G498420, Csa_6G421800, Csa_5G148710, Csa_6G514880, Csa_5G155430, Csa_5G107050, Csa_5G615265, Csa_5G622790, Csa_5G590030, Csa_4G286980, Csa_4G293080, Csa_4G410810, Csa_4G294400, Csa_4G410800, Csa_4G314480, Csa_3G179200, Csa_3G044470, Csa_3G078290, Csa_3G183910, Csa_3G134890, Csa_3G730770, Csa_3G776870, Csa_3G751460, Csa_2G285380, Csa_2G351020, Csa_2G406095, Csa_2G406080, Csa_1G001470, Csa_2G406090, Csa_2G415530, Csa_1G031880, Csa_1G064680, Csa_1G153510, Csa_1G471460
Mixed, incl. Protein of unknown function DUF3339, and Transcription factor VOZ1/VOZ2: Csa_7G392370, Csa_6G006790, Csa_6G074605, Csa_6G095300, Csa_6G149360, Csa_6G077410, Csa_6G303790, Csa_6G452120, Csa_6G088140, Csa_6G518230, Csa_6G498420, Csa_6G421800, Csa_5G148710, Csa_6G514880, Csa_5G107050, Csa_5G615265, Csa_5G622790, Csa_5G590030, Csa_4G286980, Csa_4G293080, Csa_4G410810, Csa_4G294400, Csa_4G410800, Csa_4G314480, Csa_3G179200, Csa_3G044470, Csa_3G183910, Csa_3G134890, Csa_3G730770, Csa_3G776870, Csa_3G751460, Csa_2G285380, Csa_2G406095, Csa_2G406080, Csa_1G001470, Csa_2G406090, Csa_2G415530, Csa_1G031880, Csa_1G064680, Csa_1G153510, Csa_1G471460
Mixed, incl. Protein of unknown function DUF3339, and Transcription factor VOZ1/VOZ2: Csa_7G392370, Csa_6G006790, Csa_6G074605, Csa_6G095300, Csa_6G149360, Csa_6G077410, Csa_6G303790, Csa_6G452120, Csa_6G088140, Csa_6G498420, Csa_5G148710, Csa_5G107050, Csa_5G615265, Csa_5G622790, Csa_5G590030, Csa_4G286980, Csa_4G293080, Csa_4G410810, Csa_4G410800, Csa_4G314480, Csa_3G179200, Csa_3G044470, Csa_3G183910, Csa_3G134890, Csa_3G730770, Csa_3G776870, Csa_3G751460, Csa_2G285380, Csa_2G406080, Csa_1G001470, Csa_2G406090, Csa_2G415530, Csa_1G471460
Mixed, incl. Transcription factor VOZ1/VOZ2, and Protein of unknown function DUF3339: Csa_7G392370, Csa_6G006790, Csa_6G074605, Csa_6G095300, Csa_6G149360, Csa_6G077410, Csa_6G303790, Csa_6G452120, Csa_6G088140, Csa_6G498420, Csa_5G107050, Csa_5G615265, Csa_5G622790, Csa_4G286980, Csa_4G293080, Csa_4G410810, Csa_4G410800, Csa_4G314480, Csa_3G179200, Csa_3G183910, Csa_3G134890, Csa_3G730770, Csa_3G776870, Csa_3G751460, Csa_2G406080, Csa_1G001470, Csa_2G415530
Mixed, incl. Transcription factor VOZ1/VOZ2, and Methyltransferase FkbM: Csa_7G392370, Csa_6G074605, Csa_6G095300, Csa_6G149360, Csa_6G303790, Csa_6G452120, Csa_6G088140, Csa_5G107050, Csa_5G615265, Csa_5G622790, Csa_4G286980, Csa_4G293080, Csa_4G410810, Csa_4G410800, Csa_4G314480, Csa_3G183910, Csa_3G730770, Csa_3G776870, Csa_2G406080, Csa_2G415530
Mixed, incl. Transcription factor VOZ1/VOZ2, and Protein of unknown function DUF3339: Csa_6G074605, Csa_6G095300, Csa_6G149360, Csa_6G452120, Csa_5G107050, Csa_5G615265, Csa_5G622790, Csa_4G286980, Csa_4G410810, Csa_4G410800, Csa_3G730770, Csa_3G776870, Csa_2G406080
Mixed, incl. LysM domain, and Transcription factor VOZ1/VOZ2: Csa_6G074605, Csa_6G149360, Csa_4G286980, Csa_4G410800, Csa_3G776870, Csa_2G406080
Mixed, incl. Methyltransferase FkbM, and Transcription factor VOZ1/VOZ2: Csa_6G095300, Csa_6G452120, Csa_5G622790, Csa_4G410810, Csa_3G730770
Mixed, incl. Myeloid leukemia factor, and LysM domain: Csa_6G006790, Csa_6G077410, Csa_3G179200, Csa_3G134890, Csa_1G001470
Mixed, incl. UTP metabolic process, and Protein of unknown function DUF3339: Csa_5G148710, Csa_3G044470, Csa_2G285380, Csa_2G406090, Csa_1G471460
Mixed, incl. P21-Rho-binding domain, and Transcriptional activator: Csa_6G421800, Csa_6G514880, Csa_2G406095, Csa_1G031880, Csa_1G153510
Mixed, incl. Myeloid leukemia factor, and Large ribosomal RNA subunit accumulation protein YceD: Csa_6G511100, Csa_5G139360, Csa_5G209990, Csa_4G296270, Csa_3G036450
Mostly uncharacterized, incl. GET complex, and LURP-one-related: Csa_7G388340, Csa_6G190230, Csa_6G519600, Csa_6G518100, Csa_5G140450, Csa_5G524770, Csa_3G727940, Csa_3G891670, Csa_2G375790, Csa_1G001530, Csa_1G294600
Mixed, incl. LURP-one-related, and Ovate protein family: Csa_7G388340, Csa_6G519600, Csa_5G140450, Csa_3G727940, Csa_1G001530, Csa_1G294600
Mixed, incl. GET complex, and Response to cytokinin: Csa_6G190230, Csa_6G518100, Csa_5G524770, Csa_3G891670, Csa_2G375790
Mostly uncharacterized, incl. CorA, cytoplasmic domain, and Early nodulin 93 ENOD93 protein: Csa_7G298765, Csa_6G148350, Csa_6G490040, Csa_6G486940, Csa_5G458280, Csa_5G001030, Csa_4G179670, Csa_4G337320, Csa_4G166930, Csa_4G338930, Csa_3G119530, Csa_3G129720, Csa_4G637760, Csa_3G733230, Csa_3G624000, Csa_3G798610, Csa_2G006090, Csa_2G205950, Csa_2G285320, Csa_1G600100, Csa_1G448920, Csa_1G695410
Mostly uncharacterized, incl. CorA, cytoplasmic domain, and Early nodulin 93 ENOD93 protein: Csa_7G298765, Csa_6G486940, Csa_5G458280, Csa_5G001030, Csa_4G179670, Csa_4G337320, Csa_4G166930, Csa_4G338930, Csa_3G733230, Csa_3G624000, Csa_3G798610, Csa_2G006090, Csa_2G205950, Csa_2G285320, Csa_1G600100, Csa_1G695410
Mixed, incl. Early nodulin 93 ENOD93 protein, and Protein of unknown function (DUF1517): Csa_7G298765, Csa_6G486940, Csa_5G458280, Csa_4G337320, Csa_4G166930, Csa_3G733230, Csa_3G624000, Csa_2G006090, Csa_2G285320, Csa_1G695410
Mixed, incl. Protein of unknown function (DUF1517), and Response to ozone: Csa_7G298765, Csa_5G458280, Csa_4G166930, Csa_3G624000, Csa_1G695410
Mixed, incl. CorA, cytoplasmic domain, and Respiratory chain complex IV assembly: Csa_5G001030, Csa_4G179670, Csa_4G338930, Csa_3G798610, Csa_2G205950, Csa_1G600100
Mixed, incl. Ribosome maturation factor RimP, and Chloroplast enhancing stress tolerance protein: Csa_6G338150, Csa_6G538770, Csa_6G486990, Csa_5G606760, Csa_2G338820, Csa_2G372120
Mixed, incl. Glycosyl transferases group 1, and PORR family: Csa_4G015830, Csa_4G627170, Csa_3G119550, Csa_2G384990, Csa_1G195240, Csa_1G050000
Mixed, incl. Bacterial trigger factor protein (TF), and Ctr copper transporter: Csa_6G086160, Csa_5G273440, Csa_3G740210, Csa_3G782830, Csa_2G292810, Csa_1G526835
Mixed, incl. GEX1/Brambleberry, and TLC ATP/ADP transporter: Csa_6G010030, Csa_6G421610, Csa_5G514490, Csa_5G218820, Csa_4G001620, Csa_4G001630, Csa_3G116770, Csa_4G658490, Csa_3G205280, Csa_3G154370, Csa_2G070860, Csa_2G166180, Csa_2G351520, Csa_1G524740
Mixed, incl. Calcium sensing receptor, plant, and Tryptophan catabolic process to kynurenine: Csa_6G010030, Csa_5G514490, Csa_3G116770, Csa_4G658490, Csa_3G154370, Csa_2G166180, Csa_2G351520
RPM1-interacting protein 4/NOI4, and Cupin: Csa_7G343300, Csa_6G502040, Csa_3G130280, Csa_3G134610, Csa_1G699040
Respiratory chain complex II, and Protein WVD2-like 5/6: Csa_6G511040, Csa_3G258180, Csa_3G878190, Csa_2G360050, Csa_1G005670, Csa_1G629760, Csa_1G629750
Mixed, incl. Polygalacturonase QRT3-like, and Pyridoxamine 5-phosphate oxidase: Csa_6G526410, Csa_4G572280, Csa_4G192090, Csa_3G099690, Csa_3G099750
Mixed, incl. Tissue homeostasis, and Histone H3-K9 dimethylation: Csa_6G149430, Csa_4G010420, Csa_3G777620, Csa_2G030050, Csa_1G276450
